Organism: Brachypodium distachyon
Source: MapMan bin assignment (PLAZA 5.0)

Genes assigned to this bin (1):
- LOC100830622 (alpha-xylosidase 1)

MapMan bin: Cell wall organisation > hemicellulose > xyloglucan > modification and degradation > 1,6-alpha-xylosidase
Identifier: 21.2.1.2.5
Parent bin: Cell wall organisation > hemicellulose > xyloglucan > modification and degradation
